Aminoacyl-tRNA biosynthesis - Streptomyces fungicidicus
KEGG pathway sfug00970
Organism: Streptomyces fungicidicus (Prokaryotes > Bacteria > Actinomycetota > Streptomyces)
Projected from a reference pathway through KEGG orthologs, so not all of it need apply to this organism.
Only part of this genome's gene assignments is listed here.
Class: Genetic Information Processing > Translation

Reactions
L-Cysteine => L-Cysteinyl-tRNA(Cys). ATP + L-Cysteine + tRNA(Cys) <=> AMP + Diphosphate + L-Cysteinyl-tRNA(Cys) (R03650, EC 6.1.1.16). Catalysed by cysteinyl-tRNA synthetase: CNQ36_15740.
L-Histidine => L-Histidyl-tRNA(His). ATP + L-Histidine + tRNA(His) <=> AMP + Diphosphate + L-Histidyl-tRNA(His) (R03655, EC 6.1.1.21). Catalysed by histidyl-tRNA synthetase: CNQ36_06055.
L-Methionine => L-Methionyl-tRNA. ATP + L-Methionine + tRNA(Met) <=> AMP + Diphosphate + L-Methionyl-tRNA (R03659, EC 6.1.1.10). Catalysed by methionyl-tRNA synthetase: CNQ36_17960.
L-Methionyl-tRNA + 10-Formyltetrahydrofolate <=> Tetrahydrofolate + N-Formylmethionyl-tRNA (R03940, EC 2.1.2.9). Catalysed by methionyl-tRNA formyltransferase: CNQ36_05880.
L-Phenylalanine => L-Phenylalanyl-tRNA(Phe). ATP + L-Phenylalanine + tRNA(Phe) <=> AMP + Diphosphate + L-Phenylalanyl-tRNA(Phe) (R03660, EC 6.1.1.20). Catalysed by phenylalanyl-tRNA synthetase alpha chain: CNQ36_06660.
L-Threonine => L-Threonyl-tRNA(Thr). ATP + L-Threonine + tRNA(Thr) <=> AMP + Diphosphate + L-Threonyl-tRNA(Thr) (R03663, EC 6.1.1.3). Catalysed by threonyl-tRNA synthetase: CNQ36_06170.
L-Tryptophan => L-Tryptophanyl-tRNA(Trp). ATP + L-Tryptophan + tRNA(Trp) <=> AMP + Diphosphate + L-Tryptophanyl-tRNA(Trp) (R03664, EC 6.1.1.2). Catalysed by tryptophanyl-tRNA synthetase: trpS (CNQ36_19725), trpS (CNQ36_21800).
L-Glutamate => L-Glutamyl-tRNA(Glu). tRNA(Glu) + L-Glutamate + ATP <=> L-Glutamyl-tRNA(Glu) + Diphosphate + AMP (R05578, EC 6.1.1.17). Catalysed by glutamyl-tRNA synthetase: CNQ36_27925.

Other genes on the map
CNQ36_16475: tRNA-Asp [K14221]
CNQ36_06275: tRNA-Cys [K14222]
CNQ36_27955: tRNA-Glu [K14224]
CNQ36_20895: tRNA-Trp [K14235]
